A KEGG organism pathway
Organism: Pseudomonas cichorii (Prokaryotes > Bacteria > other Gammaproteobacteria > Pseudomonas)
The steps and any description are KEGG's general ones. This genome's genes are matched to them by orthology.

Reaction sequence 1 (genes listed for only part of it)
1) D-Glyceraldehyde 3-phosphate + Pyruvate <=> 1-Deoxy-D-xylulose 5-phosphate. Pyruvate + D-Glyceraldehyde 3-phosphate <=> 1-Deoxy-D-xylulose 5-phosphate + CO2 (R05636, EC 2.2.1.7). Catalysed by 1-deoxy-D-xylulose-5-phosphate synthase: PCH70_45140.
2) 1-Deoxy-D-xylulose 5-phosphate => 2-C-Methyl-D-erythritol 4-phosphate. 2-C-Methyl-D-erythritol 4-phosphate + NADP+ <=> 1-Deoxy-D-xylulose 5-phosphate + NADPH + H+ (R05688, EC 1.1.1.267). Catalysed by 1-deoxy-D-xylulose-5-phosphate reductoisomerase: PCH70_12540.
3) 2-C-Methyl-D-erythritol 4-phosphate => 4-(Cytidine 5'-diphospho)-2-C-methyl-D-erythritol. 2-C-Methyl-D-erythritol 4-phosphate + CTP <=> 4-(Cytidine 5'-diphospho)-2-C-methyl-D-erythritol + Diphosphate (R05633, EC 2.7.7.60). Catalysed by 2-C-methyl-D-erythritol 4-phosphate cytidylyltransferase: PCH70_12700.
4) 4-(Cytidine 5'-diphospho)-2-C-methyl-D-erythritol => 2-Phospho-4-(cytidine 5'-diphospho)-2-C-methyl-D-erythritol. 4-(Cytidine 5'-diphospho)-2-C-methyl-D-erythritol + ATP <=> 2-Phospho-4-(cytidine 5'-diphospho)-2-C-methyl-D-erythritol + ADP (R05634, EC 2.7.1.148). Catalysed by 4-diphosphocytidyl-2-C-methyl-D-erythritol kinase: PCH70_08860.
5) 2-Phospho-4-(cytidine 5'-diphospho)-2-C-methyl-D-erythritol => 2-C-Methyl-D-erythritol 2,4-cyclodiphosphate. 2-Phospho-4-(cytidine 5'-diphospho)-2-C-methyl-D-erythritol <=> 2-C-Methyl-D-erythritol 2,4-cyclodiphosphate + CMP (R05637, EC 4.6.1.12). Catalysed by 2-C-methyl-D-erythritol 2,4-cyclodiphosphate synthase: PCH70_12740.
6) 2-C-Methyl-D-erythritol 2,4-cyclodiphosphate => 1-Hydroxy-2-methyl-2-butenyl 4-diphosphate. 2-C-Methyl-D-erythritol 2,4-cyclodiphosphate + 2 Reduced ferredoxin <=> 1-Hydroxy-2-methyl-2-butenyl 4-diphosphate + H2O + 2 Oxidized ferredoxin (R08689, EC 1.17.7.1). Catalysed by (E)-4-hydroxy-3-methylbut-2-enyl-diphosphate synthase: PCH70_11430. Alternatively: 1-Hydroxy-2-methyl-2-butenyl 4-diphosphate + H2O + Oxidized flavodoxin <=> 2-C-Methyl-D-erythritol 2,4-cyclodiphosphate + Reduced flavodoxin (R10859, EC 1.17.7.3). Catalysed by (E)-4-hydroxy-3-methylbut-2-enyl-diphosphate synthase: PCH70_11430.
7) 1-Hydroxy-2-methyl-2-butenyl 4-diphosphate => Isopentenyl diphosphate. 1-Hydroxy-2-methyl-2-butenyl 4-diphosphate + 2 Reduced ferredoxin + 2 H+ <=> Isopentenyl diphosphate + 2 Oxidized ferredoxin + H2O (R05884, EC 1.17.7.4). Catalysed by 4-hydroxy-3-methylbut-2-en-1-yl diphosphate reductase: PCH70_43720.
8) Isopentenyl diphosphate <=> Dimethylallyl diphosphate. Reaction R01123. No gene is listed for this step.

Reaction sequence 2
1) Dimethylallyl diphosphate + Isopentenyl diphosphate => Geranyl diphosphate. Dimethylallyl diphosphate + Isopentenyl diphosphate <=> Diphosphate + Geranyl diphosphate (R01658, EC 2.5.1.1). Catalysed by geranylgeranyl diphosphate synthase, type II: PCH70_45130.
2) Geranyl diphosphate + Isopentenyl diphosphate => trans,trans-Farnesyl diphosphate. Geranyl diphosphate + Isopentenyl diphosphate <=> Diphosphate + trans,trans-Farnesyl diphosphate (R02003, EC 2.5.1.10). Catalysed by geranylgeranyl diphosphate synthase, type II: PCH70_45130.
3) trans,trans-Farnesyl diphosphate + Isopentenyl diphosphate => Geranylgeranyl diphosphate. trans,trans-Farnesyl diphosphate + Isopentenyl diphosphate <=> Diphosphate + Geranylgeranyl diphosphate (R02061, EC 2.5.1.29). Catalysed by geranylgeranyl diphosphate synthase, type II: PCH70_45130.

Further reactions
* Acetyl-CoA <=> Acetoacetyl-CoA. 2 Acetyl-CoA <=> CoA + Acetoacetyl-CoA (R00238, EC 2.3.1.9). Catalysed by acetyl-CoA C-acetyltransferase: PCH70_24570, PCH70_46350, PCH70_07960.
* trans-Anhydromevalonate 5-phosphate => Isopentenyl phosphate. trans-Anhydromevalonate 5-phosphate <=> Isopentenyl phosphate + CO2 (R12895, EC 4.1.1.126). Catalysed by flavin prenyltransferase: PCH70_44900.
* 1-Hydroxy-2-methyl-2-butenyl 4-diphosphate => Dimethylallyl diphosphate. Dimethylallyl diphosphate + 2 Oxidized ferredoxin + H2O <=> 1-Hydroxy-2-methyl-2-butenyl 4-diphosphate + 2 Reduced ferredoxin + 2 H+ (R08210, EC 1.17.7.4). Catalysed by 4-hydroxy-3-methylbut-2-en-1-yl diphosphate reductase: PCH70_43720.
* trans,trans-Farnesyl diphosphate => di-trans,poly-cis-Undecaprenyl diphosphate. trans,trans-Farnesyl diphosphate + 8 Isopentenyl diphosphate <=> di-trans,poly-cis-Undecaprenyl diphosphate + 8 Diphosphate (R06447, EC 2.5.1.31). Catalysed by undecaprenyl diphosphate synthase: PCH70_12520.
* trans,trans-Farnesyl diphosphate => all-trans-Octaprenyl diphosphate. trans,trans-Farnesyl diphosphate + 5 Isopentenyl diphosphate <=> all-trans-Octaprenyl diphosphate + 5 Diphosphate (R09248, EC 2.5.1.90). Catalysed by octaprenyl-diphosphate synthase: PCH70_43840.

Compounds on the reference map, across all species
Pyruvate; Acetyl-CoA; D-Glyceraldehyde 3-phosphate; Isopentenyl diphosphate; Dimethylallyl diphosphate; Acetoacetyl-CoA; Geranyl diphosphate; Geranylgeranyl diphosphate; (S)-3-Hydroxy-3-methylglutaryl-CoA; (R)-Mevalonate; trans,trans-Farnesyl diphosphate; (R)-5-Phosphomevalonate; (2E,6E)-Farnesol; (R)-5-Diphosphomevalonate; all-trans-Hexaprenyl diphosphate; cis-1,4-Polyisoprene; 2-trans,6-trans-Farnesal; all-trans-Nonaprenyl diphosphate; all-trans-Octaprenyl diphosphate; all-trans-Heptaprenyl diphosphate; Protein C-terminal S-farnesyl-L-cysteine; di-trans,poly-cis-Undecaprenyl diphosphate; Protein C-terminal S-farnesyl-L-cysteine methyl ester; Phytyl diphosphate; ditrans,polycis-Polyprenyl diphosphate; Polyprenol; 2-C-Methyl-D-erythritol 4-phosphate; 4-(Cytidine 5'-diphospho)-2-C-methyl-D-erythritol; 2-Phospho-4-(cytidine 5'-diphospho)-2-C-methyl-D-erythritol; 1-Deoxy-D-xylulose 5-phosphate; 2-C-Methyl-D-erythritol 2,4-cyclodiphosphate; 1-Hydroxy-2-methyl-2-butenyl 4-diphosphate; Isoprene; 2-cis,6-trans-Farnesyl diphosphate; all-trans-Decaprenyl diphosphate; trans,octacis-Decaprenyl diphosphate; Farnesylcysteine; 2-cis,6-cis-Farnesyl diphosphate; tritrans,heptacis-Undecaprenyl diphosphate; trans,polycis-Polyprenyl diphosphate; S-Farnesyl protein; trans,trans-Farnesyl phosphate; Isopentenyl phosphate; (R)-Mevalonate 3-phosphate; (R)-Mevalonate 3,5-bisphosphate; trans-Anhydromevalonate 5-phosphate

Name of this pathway: Terpenoid backbone biosynthesis - Pseudomonas cichorii
KEGG pathway pci00900
Class: Metabolism > Metabolism of terpenoids and polyketides

Terpenoids, also known as isoprenoids, are a large class of natural products consisting of isoprene (C5) units. There are two biosynthetic pathways, the mevalonate pathway and the non-mevalonate pathway or the MEP/DOXP pathway, for the terpenoid building blocks: isopentenyl diphosphate (IPP) and dimethylallyl diphosphate (DMAPP). The action of prenyltransferases then generates higher-order building blocks: geranyl diphosphate (GPP), farsenyl diphosphate (FPP), and geranylgeranyl diphosphate (GGPP), which are the precursors of monoterpenoids (C10), sesquiterpenoids (C15), and diterpenoids (C20), respectively. Condensation of these building blocks gives rise to the precursors of sterols (C30) and carotenoids (C40). The MEP/DOXP pathway is absent in higher animals and fungi, but in green plants the MEP/DOXP and mevalonate pathways co-exist in separate cellular compartments. The MEP/DOXP pathway, operating in the plastids, is responsible for the formation of essential oil monoterpenes and linalyl acetate, some sesquiterpenes, diterpenes, and carotenoids and phytol. The mevalonate pathway, operating in the cytosol, gives rise to triterpenes, sterols, and most sesquiterpenes.

Related pathways
* Glycolysis / Gluconeogenesis; Ubiquinone and other terpenoid-quinone biosynthesis; Cysteine and methionine metabolism
